Glycine, serine and threonine metabolism - Thermococcus guaymasensis
KEGG pathway tgy00260
Organism: Thermococcus guaymasensis (Prokaryotes > Archaea > Methanobacteriota > Thermococcus)
Derived from the reference map by orthology, which does not show that the pathway is active here.
Class: Metabolism > Amino acid metabolism

Serine is derived from 3-phospho-D-glycerate, an intermediate of glycolysis, and glycine is derived from serine. Threonine is an essential amino acid, which animals cannot synthesize. In bacteria and plants, threonine is derived from aspartate.

Serine biosynthesis, glycerate-3P => serine (module M00020, complete in this genome):
1. 3-Phospho-D-glycerate <=> 3-Phosphonooxypyruvate. 3-Phospho-D-glycerate + NAD+ <=> 3-Phosphonooxypyruvate + NADH + H+ (R01513, EC 1.1.1.95). Catalysed by D-3-phosphoglycerate dehydrogenase / 2-oxoglutarate reductase: X802_05420.
2. 3-Phosphonooxypyruvate <=> O-Phospho-L-serine. O-Phospho-L-serine + 2-Oxoglutarate <=> 3-Phosphonooxypyruvate + L-Glutamate (R04173, EC 2.6.1.52). Catalysed by phosphoserine transaminase: X802_03190.
3. O-Phospho-L-serine => L-Serine. O-Phospho-L-serine + H2O <=> L-Serine + Orthophosphate (R00582, EC 3.1.3.3). Catalysed by phosphoserine phosphatase: X802_09320.

Glycine cleavage system (module M00621, partly present):
1. Glycine + Lipoylprotein <=> [Protein]-S8-aminomethyldihydrolipoyllysine + CO2 (R03425, EC 1.4.4.2). Catalysed by glycine cleavage system P protein (glycine dehydrogenase) subunit 1: X802_01430; glycine cleavage system P protein (glycine dehydrogenase) subunit 2: X802_01425.
2. [Protein]-S8-aminomethyldihydrolipoyllysine + Tetrahydrofolate <=> Dihydrolipoylprotein + 5,10-Methylenetetrahydrofolate + Ammonia (R04125, EC 2.1.2.10). Catalysed by glycine cleavage system T protein (aminomethyltransferase): X802_05575.
3. Dihydrolipoylprotein => Lipoylprotein. Reaction R03815. No gene is listed for this step.
4. From the substrate of step 2: Glycine + Tetrahydrofolate => Ammonia + 5,10-Methylenetetrahydrofolate. Glycine + Tetrahydrofolate + NAD+ <=> 5,10-Methylenetetrahydrofolate + Ammonia + CO2 + NADH + H+ (R01221, EC 1.4.1.27). Catalysed by glycine cleavage system P protein (glycine dehydrogenase) subunit 1: X802_01430; glycine cleavage system P protein (glycine dehydrogenase) subunit 2: X802_01425; glycine cleavage system T protein (aminomethyltransferase): X802_05575; glycine cleavage system H protein: X802_08170.

Further reactions:
L-Aspartate 4-semialdehyde <=> L-Homoserine. L-Homoserine + NAD+ <=> L-Aspartate 4-semialdehyde + NADH + H+ (R01773, EC 1.1.1.3). Catalysed by homoserine dehydrogenase: X802_03370.
L-Aspartate 4-semialdehyde <=> L-Homoserine. L-Homoserine + NADP+ <=> L-Aspartate 4-semialdehyde + NADPH + H+ (R01775, EC 1.1.1.3). Catalysed by homoserine dehydrogenase: X802_03370.
O-Phospho-L-homoserine => L-Threonine. O-Phospho-L-homoserine + H2O <=> L-Threonine + Orthophosphate (R01466, EC 4.2.3.1). Catalysed by threonine synthase: X802_01540, X802_05240.
Glycine <=> L-Serine. 5,10-Methylenetetrahydrofolate + Glycine + H2O <=> Tetrahydrofolate + L-Serine (R00945, EC 2.1.2.1). Catalysed by glycine hydroxymethyltransferase: X802_09445.
Glycine <=> L-2-Amino-3-oxobutanoic acid. Acetyl-CoA + Glycine <=> CoA + L-2-Amino-3-oxobutanoic acid (R00371, EC 2.3.1.29). Catalysed by glycine C-acetyltransferase: X802_05320.
L-Threonine => L-2-Amino-3-oxobutanoic acid. L-Threonine + NAD+ <=> L-2-Amino-3-oxobutanoic acid + NADH + H+ (R01465, EC 1.1.1.103). Catalysed by threonine 3-dehydrogenase: tdh (X802_08075).
L-Serine => L-Tryptophan. L-Serine + Indoleglycerol phosphate <=> L-Tryptophan + D-Glyceraldehyde 3-phosphate + H2O (R02722, EC 4.2.1.20). Catalysed by tryptophan synthase beta chain: X802_02425.
D-Glycerate => 2-Phospho-D-glycerate. D-Glycerate + ATP <=> 2-Phospho-D-glycerate + ADP (R08572, EC 2.7.1.165). Catalysed by glycerate 2-kinase: X802_04405.
2-Phospho-D-glycerate <=> 3-Phospho-D-glycerate (R01518, EC 5.4.2.12). Catalysed by 2,3-bisphosphoglycerate-independent phosphoglycerate mutase: X802_06750.

Modules complete in this genome:
Serine biosynthesis, glycerate-3P => serine (M00020)
